A KEGG organism pathway
Organism: Austrofundulus limnaeus (annual killifish) (Eukaryotes > Animals > Fishes > other Teleostei)
Genes are placed on KEGG's reference pathway by orthology. The organism may not use every step.

[Genes]
- 106522573: LOW QUALITY PROTEIN: C-X-C chemokine receptor type 4-like [K04189]
- cxcr4b (106525767): C-X-C chemokine receptor type 4 [K04189]
- cd4-1 (106521019): T-cell surface glycoprotein CD4 [K06454]

Name of this pathway: Virion - Human immunodeficiency virus - Austrofundulus limnaeus (annual killifish)
KEGG pathway alim03260
Class: Genetic Information Processing > Information processing in viruses
